Organism: Bordetella genomosp. 12. Proteins placed by automatic annotation (unreviewed entries).

Member: dTDP-4-dehydrorhamnose 3,5-epimerase (EC 5.1.3.13). Genes: CAL22_20475 (A0A261VDR7)
  dTDP-4-dehydro-6-deoxy-alpha-D-glucose = dTDP-4-dehydro-beta-L-rhamnose [RHEA:16969]
Member: dTDP-4-dehydrorhamnose reductase (EC 1.1.1.133). Genes: CAL22_20485 (A0A261VE89)
  dTDP-beta-L-rhamnose + NADP(+) = dTDP-4-dehydro-beta-L-rhamnose + NADPH + H(+) [RHEA:21796]

Pathway: dTDP-L-rhamnose biosynthesis (carbohydrate biosynthesis) in Bordetella genomosp. 12.
